Organism: Neptunomonas japonica JAMM 1380. Proteins placed by automatic annotation (unreviewed entries).

Member: glucosamine-1-phosphate N-acetyltransferase (EC 2.3.1.157); UDP-N-acetylglucosamine diphosphorylase (EC 2.7.7.23). Genes: glmU (NEJAP_3687, A0A7R6PW10)
  alpha-D-glucosamine 1-phosphate + acetyl-CoA = N-acetyl-alpha-D-glucosamine 1-phosphate + CoA + H(+) [RHEA:13725]
  N-acetyl-alpha-D-glucosamine 1-phosphate + UTP + H(+) = UDP-N-acetyl-alpha-D-glucosamine + diphosphate [RHEA:13509]
Member: UDP-3-O-(3-hydroxymyristoyl)glucosamine N-acyltransferase (EC 2.3.1.191). Genes: lpxD (NEJAP_0581, A0A7R6PFB3)
  a UDP-3-O-[(3R)-3-hydroxyacyl]-alpha-D-glucosamine + a (3R)-hydroxyacyl-[ACP] = a UDP-2-N,3-O-bis[(3R)-3-hydroxyacyl]-alpha-D-glucosamine + holo-[ACP] + H(+) [RHEA:53836]

Pathway: LPS lipid A biosynthesis (bacterial outer membrane biogenesis) in Neptunomonas japonica JAMM 1380.
